EMBL GEMs Longilinea arvoryzae KOME 1: Cell Envelope Biosynthesis
Organism: Longilinea arvoryzae KOME 1
52 reactions and 36 genes.
The model file names no subsystems; reactions are grouped by the subsystem or pathway that their identifiers have in BiGG, VMH, KEGG or MetaCyc, so a group may be only a fragment of its pathway.

reaction | equation | compartment | EC | gene rule | PMID
Acyl-[acyl-carrier-protein] synthetase  (n-C12:0) | Acyl carrier protein + ATP + Dodecanoate (n-C12:0) → AMP + Dodecanoyl-ACP (n-C12:0ACP) + Diphosphate | cytosol | 6.2.1. | - | -
D-alanine-D-alanine ligase (reversible) | 2 D-Alanine + ATP ⇌ ADP + D-Alanyl-D-alanine + H+ + Phosphate | cytosol | 6.3.2.4 | WP_075073733.1 or WP_075075191.1 or WP_083522634.1 | -
UDP-N-acetylmuramoyl-L-alanyl-D-glutamyl-meso-2,6-diaminopimeloyl-D-alanyl-D-alanine synthetase | D-Alanyl-D-alanine + ATP + UDP-N-acetylmuramoyl-L-alanyl-D-gamma-glutamyl-meso-2,6-diaminopimelate → ADP + H+ + Phosphate + UDP-N-acetylmuramoyl-L-alanyl-D-glutamyl-meso-2,6-diaminopimeloyl-D-alanyl-D-alanine | cytosol | 6.3.2.10 | WP_075073552.1 | -
Phospho-N-acetylmuramoyl-pentapeptide-transferase (meso-2,6-diaminopimelate) | Undecaprenyl phosphate + UDP-N-acetylmuramoyl-L-alanyl-D-glutamyl-meso-2,6-diaminopimeloyl-D-alanyl-D-alanine → Undecaprenyl-diphospho-N-acetylmuramoyl-L-alanyl-D-glutamyl-meso-2,6-diaminopimeloyl-D-alanyl-D-alanine + UMP | cytosol | 2.7.8.13 | WP_075073551.1 | -
UDP-N-acetylglucosamine-N-acetylmuramyl-(pentapeptide)pyrophosphoryl-undecaprenol N-acetylglucosamine transferase | UDP-N-acetyl-D-glucosamine + Undecaprenyl-diphospho-N-acetylmuramoyl-L-alanyl-D-glutamyl-meso-2,6-diaminopimeloyl-D-alanyl-D-alanine → H+ + Undecaprenyl-diphospho-N-acetylmuramoyl-(N-acetylglucosamine)-L-ala-D-glu-meso-2,6-diaminopimeloyl-D-ala-D-ala + UDP | cytosol | 2.4.1.227 | WP_075073225.1 or WP_083522482.1 | -
Ethanolamine ammonia-lyase | Ethanolamine → Acetaldehyde + Ammonium | cytosol | 4.3.1.7 | - | -
Fatty-acid-CoA thioesterase (tetradecanoate) | H2O + Tetradecanoyl-CoA (n-C14:0CoA) → CoA + H+ + Tetradecanoate (n-C14:0) | cytosol | 3.1.2.2 | WP_075071818.1 | -
Acyl-[acyl-carrier-protein] synthetase (n-C14:0) | Acyl carrier protein + ATP + Tetradecanoate (n-C14:0) → AMP + Myristoyl-ACP (n-C14:0ACP) + Diphosphate | cytosol | 6.2.1.20 | - | -
Fatty-acid-CoA thioesterase (hexadecanoate) | H2O + Palmitoyl-CoA (n-C16:0CoA) → CoA + H+ + Hexadecanoate (n-C16:0) | cytosol | 3.1.2.22 | WP_075071818.1 | -
Acyl-[acyl-carrier-protein] synthetase  (n-C16:0) | Acyl carrier protein + ATP + Hexadecanoate (n-C16:0) → AMP + Palmitoyl-ACP (n-C16:0ACP) + Diphosphate | cytosol | 6.2.1.20 | - | -
Fatty-acid-CoA thioesterase (octadecanoate) | H2O + Stearoyl-CoA (n-C18:0CoA) → CoA + H+ + Octadecanoate (n-C18:0) | cytosol | 3.1.2.2 | - | -
Acyl-[acyl-carrier-protein] synthetase  (n-C18:0) | Acyl carrier protein + ATP + Octadecanoate (n-C18:0) → AMP + Octadecanoyl-ACP (n-C18:0ACP) + Diphosphate | cytosol | 6.2.1.20 | - | -
Fatty-acid-CoA thioesterase (octadecenoate) | H2O + Octadecenoyl-CoA (n-C18:1CoA) → CoA + H+ + Octadecenoate (n-C18:1) | cytosol | - | - | -
Acyl-[acyl-carrier-protein] synthetase  (n-C18:1) | Acyl carrier protein + ATP + Octadecenoate (n-C18:1) → AMP + Cis-octadec-11-enoyl-[acyl-carrier protein] (n-C18:1) + Diphosphate | cytosol | - | - | -
Fatty-acid-CoA thioesterase (octanoate) | H2O + Octanoyl-CoA (n-C8:0CoA) → CoA + H+ + Octanoate (n-C8:0) | cytosol | - | - | -
Fatty-acid-CoA ligase (tetradecenoate transport via vectoral Co-A coupling) | ATP [cytosol] + CoA [cytosol] + H+ [periplasm] + Tetradecenoate (n-C14:1) [periplasm] → AMP [cytosol] + H+ [cytosol] + Diphosphate [cytosol] + Tetradecenoyl-CoA (n-C14:1CoA) [cytosol] | several | - | - | -
Fatty-acid-CoA thioesterase (tetradecenoate) | H2O + Tetradecenoyl-CoA (n-C14:1CoA) → CoA + H+ + Tetradecenoate (n-C14:1) | cytosol | - | - | -
Acyl-[acyl-carrier-protein] synthetase  (n-C14:1) | Acyl carrier protein + ATP + Tetradecenoate (n-C14:1) → AMP + Diphosphate + Cis-tetradec-7-enoyl-[acyl-carrier protein] (n-C14:1) | cytosol | 6.2.1.20 | - | -
Fatty-acid-CoA ligase (hexadecenoate transport via vectoral Co-A coupling) | ATP [cytosol] + CoA [cytosol] + H+ [periplasm] + Hexadecenoate (n-C16:1) [periplasm] → AMP [cytosol] + H+ [cytosol] + Hexadecenoyl-CoA (n-C16:1CoA) [cytosol] + Diphosphate [cytosol] | several | - | - | -
Fatty-acid-CoA thioesterase (hexadecenoate) | H2O + Hexadecenoyl-CoA (n-C16:1CoA) → CoA + H+ + Hexadecenoate (n-C16:1) | cytosol | - | WP_075071818.1 | -
Acyl-[acyl-carrier-protein] synthetase  (n-C16:1) | Acyl carrier protein + ATP + Hexadecenoate (n-C16:1) → AMP + Cis-hexadec-9-enoyl-[acyl-carrier protein] (n-C16:1) + Diphosphate | cytosol | - | - | -
Glucosamine-1-phosphate N-acetyltransferase | Acetyl-CoA + D-Glucosamine 1-phosphate → N-Acetyl-D-glucosamine 1-phosphate + CoA + H+ | cytosol | 2.3.1.157 | WP_075071722.1 or WP_075071833.1 | -
UDP-N-acetylglucosamine diphosphorylase | N-Acetyl-D-glucosamine 1-phosphate + H+ + UTP → Diphosphate + UDP-N-acetyl-D-glucosamine | cytosol | 2.7.7.23 | WP_075071722.1 or WP_075071833.1 | -
UDP-N-acetylglucosamine 1-carboxyvinyltransferase | Phosphoenolpyruvate + UDP-N-acetyl-D-glucosamine → Phosphate + UDP-N-acetyl-3-O-(1-carboxyvinyl)-D-glucosamine | cytosol | 2.5.1.7 | WP_075073858.1 | -
UDP-N-acetylenolpyruvoylglucosamine reductase | H+ + NADPH + UDP-N-acetyl-3-O-(1-carboxyvinyl)-D-glucosamine → NADP+ + UDP-N-acetylmuramate | cytosol | 1.3.1.98 | WP_075073544.1 | -
UDP-N-acetylmuramoyl-L-alanine synthetase | L-Alanine + ATP + UDP-N-acetylmuramate → ADP + H+ + Phosphate + UDP-N-acetylmuramoyl-L-alanine | cytosol | 6.3.2.8 | WP_075073546.1 | -
UDP-N-acetylmuramoyl-L-alanyl-D-glutamate synthetase | ATP + D-Glutamate + UDP-N-acetylmuramoyl-L-alanine → ADP + H+ + Phosphate + UDP-N-acetylmuramoyl-L-alanyl-D-glutamate | cytosol | 6.3.2.9 | WP_075073550.1 | -
UDP-N-acetylmuramoyl-L-alanyl-D-glutamyl-meso-2,6-diaminopimelate synthetase | Meso-2,6-Diaminoheptanedioate + ATP + UDP-N-acetylmuramoyl-L-alanyl-D-glutamate → ADP + H+ + Phosphate + UDP-N-acetylmuramoyl-L-alanyl-D-gamma-glutamyl-meso-2,6-diaminopimelate | cytosol | 6.3.2.13 | WP_083522620.1 | -
Alpha-D-glucose cytidylyltransferase | CTP + D-Glucose 1-phosphate + H+ ⇌ Diphosphate + CDP-glucose | cytosol | 2.7.7.33 | - | -
CDP glucose 4 6 dehydratase | CDP-glucose → H2O + CDP-4-dehydro-6-deoxy-D-glucose | cytosol | 4.2.1.45 | - | -
CDP 4 dehydro 6 deoxyglucose reductase | H+ + NADH + CDP-4-dehydro-6-deoxy-D-glucose → H2O + NAD+ + CDP-4-dehydro-3-6-dideoxy-D-glucose | cytosol | - | - | -
CDP abequose synthase | H+ + NADH + CDP-4-dehydro-3-6-dideoxy-D-glucose → NAD+ + CDP-abequose | cytosol | - | - | -
Glucose-1-phosphate thymidylyltransferase | DTTP + D-Glucose 1-phosphate + H+ → DTDPglucose + Diphosphate | cytosol | 2.7.7.24 | WP_075073243.1 or WP_083522440.1 | -
DTDPglucose 4,6-dehydratase | DTDPglucose → DTDP-4-dehydro-6-deoxy-D-glucose + H2O | cytosol | 4.2.1.46 | WP_075073244.1 or WP_075073247.1 or WP_075074034.1 or WP_075074396.1 or WP_083522212.1 | -
DTDP-4-dehydrorhamnose 3,5-epimerase | DTDP-4-dehydro-6-deoxy-D-glucose → DTDP-4-dehydro-6-deoxy-L-mannose | cytosol | 5.1.3.13 | WP_075073245.1 | -
DTDP-4-dehydrorhamnose reductase | DTDP-4-dehydro-6-deoxy-L-mannose + H+ + NADPH → DTDP-L-rhamnose + NADP+ | cytosol | 1.1.1.133 | WP_075073091.1 or WP_075073242.1 or WP_075074396.1 | -
UTP-glucose-1-phosphate uridylyltransferase (irreversible) | D-Glucose 1-phosphate + H+ + UTP → Diphosphate + UDPglucose | cytosol | 2.7.7.9 | WP_075071833.1 | -
UDPglucose 6-dehydrogenase | H2O + 2 NAD+ + UDPglucose → 3 H+ + 2 NADH + UDP-D-glucuronate | cytosol | 1.1.1.22 | WP_075073229.1 or WP_075073462.1 | -
Glutamine-fructose-6-phosphate transaminase | D-Fructose 6-phosphate + L-Glutamine → D-Glucosamine 6-phosphate + L-Glutamate | cytosol | 2.6.1.16 | WP_075073066.1 or WP_075073803.1 or WP_075074093.1 or WP_083522306.1 | -
Phosphoglucosamine mutase | D-Glucosamine 1-phosphate ⇌ D-Glucosamine 6-phosphate | cytosol | 5.4.2.10 | - | -
Glutamate racemase | D-Glutamate ⇌ L-Glutamate | cytosol | 5.1.1.3 | WP_075074579.1 | -
Mannose-1-phosphate guanylyltransferase (GDP) | GDP + H+ + D-Mannose 1-phosphate → GDP-D-mannose + Phosphate | cytosol | 2.7.7.22 | WP_075073663.1 | -
GDP-mannose mannosyl hydrolase | GDP-D-mannose + H2O → GDP + H+ + D-Mannose | cytosol | - | WP_075073411.1 | -
Murein D,D-carboxypeptidase (murein5px4p) (periplasm) | H2O + Two disacharide linked murein units, pentapeptide crosslinked tetrapeptide (A2pm->D-ala) (middle of chain) → D-Alanine + Two disacharide linked murein units, tetrapeptide corsslinked tetrapeptide (A2pm->D-ala) (middle of chain) | extracellular space | 3.4.16.4 | WP_075073384.1 | -
Murein D,D-carboxypeptidase (murein5px4px4p) (periplasm) | H2O + Three disacharide linked murein units (pentapeptide crosslinked tetrapeptide (A2pm->D-ala) tetrapeptide corsslinked tetrapeptide (A2pm->D-ala)) (middle of chain) → D-Alanine + Three disacharide linked murein units (tetrapeptide crosslinked tetrapeptide (A2pm->D-ala) & tetrapeptide corsslinked tetrapeptide (A2pm->D-ala)) (middle of chain) | extracellular space | 3.4.16.4 | WP_075073384.1 | -
Murein D,D-carboxypeptidase (murein5p5p) (periplasm) | H2O + Two linked disacharide pentapeptide murein units (uncrosslinked, middle of chain) → D-Alanine + Two linked disacharide pentapeptide and tetrapeptide murein units (uncrosslinked, middle of chain) | extracellular space | 3.4.16.4 | WP_075073384.1 | -
Murein D,D-carboxypeptidase (murein5p4p) (periplasm) | H2O + Two linked disacharide pentapeptide and tetrapeptide murein units (uncrosslinked, middle of chain) → D-Alanine + Two linked disacharide tetrapeptide murein units (uncrosslinked, middle of chain) | extracellular space | 3.4.16.4 | WP_075073384.1 | -
Murein D,D-carboxypeptidase (murein5p3p) (periplasm) | H2O + Two linked disacharide pentapeptide and tripeptide murein units (uncrosslinked, middle of chain) → D-Alanine + Two linked disacharide tetrapeptide and tripeptide murein units (uncrosslinked, middle of chain) | extracellular space | 3.4.16.4 | WP_075073384.1 | -
Myo-inositol 1-phosphatase | H2O + 1D-myo-Inositol 1-phosphate → Myo-Inositol + Phosphate | cytosol | 3.1.3.25 | - | -
O-antigen Acetyl-Transferase | Acetyl-CoA + Undecaprenyl diphosphate galactose-rhamnose-mannose-abequose → CoA + Undecaprenyl diphosphate galactose-rhamnose-mannose-abequose-acetyl | cytosol | - | - | -
Undecaprenyl-diphosphatase | H2O + Undecaprenyl diphosphate → H+ + Phosphate + Undecaprenyl phosphate | cytosol | - | WP_075073503.1 | -
Undecaprenyl-diphosphatase (periplasm) | H2O + Undecaprenyl diphosphate → H+ + Phosphate + Undecaprenyl phosphate | extracellular space | - | WP_075073503.1 | -

Genes: WP_075073733.1, WP_075075191.1, WP_083522634.1, WP_075071818.1, WP_075071722.1, WP_075071833.1, WP_075073243.1, WP_083522440.1, WP_075073411.1, WP_075073066.1, WP_075073803.1, WP_075074093.1, WP_083522306.1, WP_075074579.1, WP_075073663.1, WP_075073384.1, WP_075073551.1, WP_075073245.1, WP_075073091.1, WP_075073242.1, WP_075074396.1, WP_075073244.1, WP_075073247.1, WP_075074034.1, WP_083522212.1, WP_083522620.1, WP_075073858.1, WP_075073225.1, WP_083522482.1, WP_075073550.1, WP_075073546.1, WP_075073544.1, WP_075073503.1, WP_075073229.1, WP_075073462.1, WP_075073552.1